# Fluorobenzoate degradation - Deinococcus aetherius
KEGG pathway dah00364
Organism: Deinococcus aetherius (Prokaryotes > Bacteria > Deinococcota > Deinococcus)
The steps and any description are KEGG's general ones. This genome's genes are matched to them by orthology.
Only part of this genome's gene assignments is listed here.
Class: Metabolism > Xenobiotics biodegradation and metabolism

Reactions
* 5-Fluoromuconolactone => 2-Maleylacetate. 5-Fluoromuconolactone + H2O <=> 2-Maleylacetate + Hydrofluoric acid (R08120, EC 3.1.1.45). Catalysed by carboxymethylenebutenolidase: DAETH_02690, DAETH_44350.
* 4-Fluoromuconolactone => 2-Maleylacetate. 4-Fluoromuconolactone + H2O <=> 2-Maleylacetate + Hydrofluoric acid (R08121, EC 3.1.1.45). Catalysed by carboxymethylenebutenolidase: DAETH_02690, DAETH_44350.
